L-tyrosine biosynthesis II in Laminaria digitata
Subsystem of phaeogem Laminaria digitata MALE, a genome-scale metabolic model of Laminaria digitata. It holds 4 reactions and 13 genes.

- chorismate ⇌ prephenate in the cytosol. Chorismate pyruvatemutase, encoded by (L_digitata_M_contig118128_1_1 and L_digitata_M_contig130641_1_1) or (L_digitata_M_contig39655_1_1) or (L_digitata_M_contig151315_1_1) or (L_digitata_M_contig145620_2_1).
- oxaloacetate + L-arogenate ⇌ prephenate + L-aspartate in the cytosol. L-Aspartate:2-oxoglutarate aminotransferase, encoded by (L_digitata_M_contig54879_1_1 and L_digitata_M_contig39728_1_1 and L_digitata_M_contig87295_1_1) or (L_digitata_M_contig39728_1_1 and L_digitata_M_contig87295_1_1) or (L_digitata_M_contig58203_2_1).
- L-arogenate + 2-oxoglutarate ⇌ L-glutamate + prephenate in the cytosol. L-arogenate:2-oxoglutarate aminotransferase, encoded by (L_digitata_M_contig58203_2_1) or (L_digitata_M_contig39728_1_1 and L_digitata_M_contig87295_1_1) or (L_digitata_M_contig54879_1_1 and L_digitata_M_contig39728_1_1 and L_digitata_M_contig87295_1_1).
- L-arogenate + NADP+ → L-tyrosine + CO2 + NADPH in the cytosol. L-arogenate:NAD+ oxidoreductase, encoded by (L_digitata_M_contig19641_2_1) or (L_digitata_M_contig2007_2_1) or (L_digitata_M_contig36605_2_1) or (L_digitata_M_contig139391_1_1 and L_digitata_M_contig151315_1_1) or (L_digitata_M_contig139391_1_1 and L_digitata_M_contig2007_2_1 and L_digitata_M_contig36605_2_1 and L_digitata_M_contig151315_1_1 and L_digitata_M_contig19641_2_1).

Genes: L_digitata_M_contig118128_1_1, L_digitata_M_contig130641_1_1, L_digitata_M_contig39655_1_1, L_digitata_M_contig151315_1_1, L_digitata_M_contig145620_2_1, L_digitata_M_contig54879_1_1, L_digitata_M_contig39728_1_1, L_digitata_M_contig87295_1_1, L_digitata_M_contig58203_2_1, L_digitata_M_contig19641_2_1, L_digitata_M_contig2007_2_1, L_digitata_M_contig36605_2_1, L_digitata_M_contig139391_1_1